Organism: Rattus norvegicus (translated from human by orthology)

Regulation collected from pathway and interaction resources:
A0A0G2JSI8 regulates transcription of [this gene product] [HTRIdb; PMID 20610535]
Foxp3 regulates transcription of [this gene product] [HTRIdb; PMID 20554955]

Target: Ninj2
Identifier: Q9JHE8
Protein name: Ninjurin-2